Organism: Oryza brachyantha
Source: MapMan bin assignment (PLAZA 5.0)

Genes assigned to this bin (1):
- OB08G30830

MapMan bin: Coenzyme metabolism > thiamine pyrophosphate biosynthesis > hydroxymethylpyrimidine diphosphate biosynthesis > thiamine monophosphate phosphatase (Th2)
Identifier: 7.2.1.3
Parent bin: Coenzyme metabolism > thiamine pyrophosphate biosynthesis > hydroxymethylpyrimidine diphosphate biosynthesis
